External stimuli response > pathogen > defense mechanisms > systemic acquired resistance (SAR) > NPR1-interactive transcription factor (TGA)
Spirodela polyrhiza, MapMan bin assignment (PLAZA 5.0)

Identifier: 26.9.3.1.2
Parent bin: External stimuli response > pathogen > defense mechanisms > systemic acquired resistance (SAR)

Genes assigned to this bin (2):
- Spipo22G0018400
- Spipo3G0021500
